Fatty acids biosynthesis in Haloterrigena turkmenica DSM 5511

Genome GCF_000025325.1 (Euryarchaeota); 8 of 15 orthologous groups present.

- FabD, Malonyl CoA-acyl carrier protein transacylase (COG0331; EC 2.3.1.39): HTUR_RS20285 (WP_012945206.1, 315 aa)
- FabG, 3-oxoacyl-[acyl-carrier-protein] reductase (COG1028; EC 1.1.1.100): HTUR_RS02580 (WP_012941733.1, 252 aa), HTUR_RS04675 (WP_012942151.1, 254 aa), HTUR_RS04935 (WP_012942202.1, 260 aa), HTUR_RS06520 (WP_012942523.1, 285 aa), HTUR_RS07465 (WP_012942708.1, 247 aa), HTUR_RS08550 (WP_012942919.1, 240 aa), HTUR_RS11540 (WP_012943502.1, 256 aa), HTUR_RS12110 (WP_012943614.1, 247 aa), HTUR_RS13535 (WP_012943888.1, 266 aa), HTUR_RS13825 (WP_012943939.1, 256 aa), HTUR_RS14350 (WP_012944042.1, 258 aa), HTUR_RS14850 (WP_012944138.1, 287 aa), HTUR_RS16065 (WP_012944382.1, 261 aa), HTUR_RS18635 (WP_049941935.1, 261 aa), HTUR_RS18745 (WP_012944907.1, 251 aa), HTUR_RS18790 (WP_012944916.1, 254 aa), HTUR_RS18820 (WP_012944920.1, 253 aa), HTUR_RS18825 (WP_012944921.1, 252 aa), HTUR_RS18960 (WP_012944949.1, 272 aa), HTUR_RS18980 (WP_012944953.1, 272 aa), HTUR_RS18995 (WP_012944956.1, 274 aa), HTUR_RS19000 (WP_012944957.1, 272 aa), HTUR_RS19005 (WP_012944958.1, 273 aa), HTUR_RS20245 (WP_012945197.1, 249 aa), HTUR_RS20610 (WP_012945270.1, 274 aa), HTUR_RS20700 (WP_012945290.1, 255 aa), HTUR_RS21750 (WP_012945501.1, 254 aa), HTUR_RS21905 (WP_012945532.1, 257 aa), HTUR_RS21990 (WP_012945549.1, 275 aa), HTUR_RS22585 (WP_012945683.1, 272 aa)
- FabB, 3-oxoacyl-[acyl-carrier-protein] synthase (COG0304; EC 2.3.1.41): HTUR_RS20275 (WP_012945204.1, 405 aa), HTUR_RS25810 (WP_012945198.1, 73 aa)
- PaaJ, Acetyl-CoA acetyltransferase (COG0183; EC 2.3.1.9): HTUR_RS01910 (WP_012941612.1, 378 aa), HTUR_RS04440 (WP_012942104.1, 388 aa), HTUR_RS06275 (WP_012942473.1, 397 aa), HTUR_RS07015 (WP_012942624.1, 380 aa), HTUR_RS08395 (WP_012942890.1, 386 aa), HTUR_RS09480 (WP_012943100.1, 392 aa), HTUR_RS11060 (WP_012943407.1, 389 aa), HTUR_RS11520 (WP_012943499.1, 382 aa), HTUR_RS11565 (WP_012943507.1, 407 aa), HTUR_RS13425 (WP_012943865.1, 395 aa), HTUR_RS18645 (WP_012944887.1, 388 aa), HTUR_RS18665 (WP_012944891.1, 380 aa), HTUR_RS18670 (WP_012944892.1, 389 aa), HTUR_RS20565 (WP_012945261.1, 390 aa), HTUR_RS21625 (WP_012945476.1, 394 aa), HTUR_RS24355 (WP_012946035.1, 395 aa)
- FadB, 3-hydroxyacyl-CoA dehydrogenase (COG1250; EC 1.1.1.35): HTUR_RS02525 (WP_012941723.1, 295 aa), HTUR_RS04550 (WP_012942125.1, 657 aa), HTUR_RS05785 (WP_012942367.1, 284 aa), HTUR_RS11555 (WP_012943505.1, 245 aa), HTUR_RS14330 (WP_012944038.1, 650 aa), HTUR_RS18690 (WP_012944896.1, 284 aa), HTUR_RS18725 (WP_012944903.1, 649 aa), HTUR_RS20540 (WP_012945257.1, 296 aa), HTUR_RS21380 (WP_012945428.1, 285 aa)
- CaiD, Enoyl-CoA hydratase/carnithine racemase (COG1024; EC 4.2.1.17;EC 4.2.1.149): HTUR_RS02350 (WP_012941694.1, 236 aa), HTUR_RS04550 (WP_012942125.1, 657 aa), HTUR_RS06410 (WP_012942503.1, 262 aa), HTUR_RS07900 (WP_012942793.1, 266 aa), HTUR_RS08130 (WP_012942838.1, 255 aa), HTUR_RS11560 (WP_012943506.1, 265 aa), HTUR_RS14330 (WP_012944038.1, 650 aa), HTUR_RS18675 (WP_012944893.1, 259 aa), HTUR_RS18725 (WP_012944903.1, 649 aa), HTUR_RS18755 (WP_012944909.1, 270 aa), HTUR_RS20405 (WP_012945230.1, 248 aa), HTUR_RS20435 (WP_012945236.1, 280 aa), HTUR_RS20515 (WP_012945252.1, 269 aa), HTUR_RS20520 (WP_012945253.1, 258 aa), HTUR_RS20535 (WP_012945256.1, 268 aa), HTUR_RS24530 (WP_012946071.1, 257 aa)
- CaiA, Acyl-CoA dehydrogenase (COG1960; EC 1.3.99.-): HTUR_RS00045 (WP_012941244.1, 388 aa), HTUR_RS00765 (WP_012941387.1, 645 aa), HTUR_RS02515 (WP_012941721.1, 387 aa), HTUR_RS02520 (WP_012941722.1, 379 aa), HTUR_RS04535 (WP_012942123.1, 383 aa), HTUR_RS04555 (WP_012942126.1, 383 aa), HTUR_RS04670 (WP_012942150.1, 430 aa), HTUR_RS05695 (WP_012942348.1, 380 aa), HTUR_RS05815 (WP_012942373.1, 381 aa), HTUR_RS11470 (WP_012943489.1, 398 aa), HTUR_RS11570 (WP_012943508.1, 416 aa), HTUR_RS12735 (WP_012943729.1, 378 aa), HTUR_RS18655 (WP_012944889.1, 378 aa), HTUR_RS18740 (WP_049941937.1, 391 aa), HTUR_RS20575 (WP_012945263.1, 386 aa), HTUR_RS21320 (WP_012945415.1, 381 aa), HTUR_RS21385 (WP_012945429.1, 374 aa), HTUR_RS21620 (WP_012945475.1, 383 aa)
- AcpP, Acyl carrier protein (COG0236): HTUR_RS20250 (WP_012945199.1, 77 aa), HTUR_RS20270 (WP_012945203.1, 81 aa)
Not found in this genome: AccA (COG0825), AccB (COG0511), AccC (COG0439), AccD (COG0777), FabH (COG0332), FabA (COG0764), FabI (COG0623)
